A KEGG organism pathway
Organism: Mustela nigripes (black-footed ferret) (Eukaryotes > Animals > Mammals > Carnivora)
Projected from a reference pathway through KEGG orthologs, so not all of it need apply to this organism.

Interactions and regulation (reference wiring, genes placed by orthology):
- Key: -> activation, -| inhibition, => induced expression, =| repressed expression, --- binding, -+- dissociation, ..> indirect effect, -/- lost interaction, ... state change.
- EGF group (EGF, PDGFA, PDGFB, PDGFC, PDGFD) -> EGFR/PDGFRA/PDGFRB
- EGFR/PDGFRA/PDGFRB -> GRB2; PIK3CD group (PIK3CD, PIK3CB, PIK3CA, PIK3R3, PIK3R2, PIK3R1)
- GRB2 -> SOS2/SOS1
- SOS2/SOS1 -> HRAS group (HRAS, KRAS, NRAS, 132027717 [HRAS], 132002077 [NRAS])
- HRAS group -> RAF1; RALGDS
- HRAS group -> PLD2/PLD1; PLCG1 (indirect effect)
- RAF1 -> PLD2/PLD1; CHKA/CHKB (indirect effect)
- RAF1 -> MAP2K1/MAP2K2 (phosphorylation)
- MAP2K1/MAP2K2 -> MAPK1/MAPK3/132008541 [ERK] (phosphorylation)
- MAPK1/MAPK3/132008541 [ERK] -| PCYT1B/PCYT1A (phosphorylation)
- MAPK1/MAPK3/132008541 [ERK] => PLA2G4F group (PLA2G4F, PLA2G4B, PLA2G4E, PLA2G4D, PLA2G4A)
- RALGDS -> MAPK10/MAPK8/MAPK9
- RALGDS -> PLD2/PLD1; CHKA/CHKB (indirect effect)
- MAPK10/MAPK8/MAPK9 -| PCYT1B/PCYT1A (phosphorylation)
- MAPK10/MAPK8/MAPK9 => PLA2G4F group
- PIK3CD group -> Phosphatidylinositol-3,4,5-trisphosphate
- PIK3CD group -> CHKA/CHKB; PLD2/PLD1 (indirect effect)
- Phosphatidylinositol-3,4,5-trisphosphate -> PDPK1
- PDPK1 -> AKT1/AKT2/AKT3
- AKT1/AKT2/AKT3 -| TSC1/TSC2 (phosphorylation)
- RHEB -> MTOR
- MTOR -> RPS6KB1/RPS6KB2 (phosphorylation)
- MTOR -| EIF4EBP1 (phosphorylation)
- SP1 -> SLC5A7 group (SLC5A7, SLC44A1, SLC44A5, SLC44A2, SLC44A4, SLC44A3, SLC22A3, SLC22A4, SLC22A5, 132018442 [SLC22A1], 132018443 [SLC22A2]) (indirect effect)
- HIF1A -> CHKA/CHKB (indirect effect)
- Phosphatidate -> RAF1; MTOR; PIP5K1A/PIP5K1C/PIP5K1B; RAC1/RAC2/RAC3
- RAC1/RAC2/RAC3 -> WASF1/WASF2/WASF3 (indirect effect)
- PIP5K1A/PIP5K1C/PIP5K1B -> WAS (indirect effect)
- JUN/FOS -> CHKA/CHKB (indirect effect)
- SP1 -> PLD2/PLD1 (indirect effect)
- SP1 -> PCYT1B/PCYT1A (indirect effect)
- Diacylglycerol -> PRKCA/PRKCB/PRKCG

Genes:
- PIP5K1A (132001468): phosphatidylinositol 4-phosphate 5-kinase type-1 alpha isoform X1 [K00889; EC 2.7.1.68]
- PIP5K1C (132010781): phosphatidylinositol 4-phosphate 5-kinase type-1 gamma isoform X1 [K00889; EC 2.7.1.68]
- PIP5K1B (132024834): phosphatidylinositol 4-phosphate 5-kinase type-1 beta [K00889; EC 2.7.1.68]
- DGKH (132002503): diacylglycerol kinase eta isoform X1 [K00901; EC 2.7.1.107]
- DGKQ (132003461): diacylglycerol kinase theta isoform X1 [K00901; EC 2.7.1.107]
- DGKE (132004558): diacylglycerol kinase epsilon [K00901; EC 2.7.1.107]
- DGKK (132007485): diacylglycerol kinase kappa [K00901; EC 2.7.1.107]
- 132008203: diacylglycerol kinase zeta isoform X1 [K00901; EC 2.7.1.107]
- 132008377: diacylglycerol kinase zeta isoform X1 [K00901; EC 2.7.1.107]
- DGKG (132011960): diacylglycerol kinase gamma isoform X1 [K00901; EC 2.7.1.107]
- DGKD (132013656): diacylglycerol kinase delta isoform X1 [K00901; EC 2.7.1.107]
- DGKI (132015670): diacylglycerol kinase iota isoform X1 [K00901; EC 2.7.1.107]
- DGKB (132015905): diacylglycerol kinase beta isoform X1 [K00901; EC 2.7.1.107]
- DGKA (132019779): diacylglycerol kinase alpha isoform X1 [K00901; EC 2.7.1.107]
- PIK3CD (132001008): phosphatidylinositol 4,5-bisphosphate 3-kinase catalytic subunit delta isoform isoform X1 [K00922; EC 2.7.1.153]
- PIK3CB (132010495): LOW QUALITY PROTEIN: phosphatidylinositol 4,5-bisphosphate 3-kinase catalytic subunit beta isoform [K00922; EC 2.7.1.153]
- PIK3CA (132012033): phosphatidylinositol 4,5-bisphosphate 3-kinase catalytic subunit alpha isoform [K00922; EC 2.7.1.153]
- PCYT1B (132006840): choline-phosphate cytidylyltransferase B isoform X1 [K00968; EC 2.7.7.15]
- PCYT1A (132011893): choline-phosphate cytidylyltransferase A [K00968; EC 2.7.7.15]
- CHPT1 (132019326): cholinephosphotransferase 1 isoform X1 [K00994; EC 2.7.8.2]
- PLPP3 (132000923): phospholipid phosphatase 3 [K01080; EC 3.1.3.4, 3.1.3.113, 3.1.3.114, 3.1.3.115]
- PLPP2 (132010664): phospholipid phosphatase 2 isoform X1 [K01080; EC 3.1.3.4, 3.1.3.113, 3.1.3.114, 3.1.3.115]
- PLPP1 (132028644): phospholipid phosphatase 1 isoform X1 [K01080; EC 3.1.3.4, 3.1.3.113, 3.1.3.114, 3.1.3.115]
- PLD2 (132004469): phospholipase D2 isoform X1 [K01115; EC 3.1.4.4]
- PLD1 (132012048): phospholipase D1 isoform X1 [K01115; EC 3.1.4.4]
- PLCG1 (132021927): 1-phosphatidylinositol 4,5-bisphosphate phosphodiesterase gamma-1 isoform X1 [K01116; EC 3.1.4.11]
- PIK3R3 (132000809): phosphatidylinositol 3-kinase regulatory subunit gamma isoform X1 [K02649]
- PIK3R2 (132011173): phosphatidylinositol 3-kinase regulatory subunit beta [K02649]
- PIK3R1 (132028693): phosphatidylinositol 3-kinase regulatory subunit alpha isoform X1 [K02649]
- PRKCA (132003742): protein kinase C alpha type [K02677; EC 2.7.11.13]
- HRAS (132016391): GTPase HRas isoform X1 [K02833]
- 132027717: LOW QUALITY PROTEIN: ras protein let-60-like [K02833]
- SOS2 (131999927): son of sevenless homolog 2 isoform X1 [K03099]
- SOS1 (132021307): son of sevenless homolog 1 isoform X1 [K03099]
- EGF (132002212): pro-epidermal growth factor [K04357]
- PDGFA (132026405): platelet-derived growth factor subunit A isoform X1 [K04359]
- EGFR (132016105): epidermal growth factor receptor [K04361; EC 2.7.10.1]
- PDGFRA (132006175): platelet-derived growth factor receptor alpha [K04363; EC 2.7.10.1]
- GRB2 (132003151): growth factor receptor-bound protein 2 [K04364]
- RAF1 (132011570): RAF proto-oncogene serine/threonine-protein kinase isoform X1 [K04366; EC 2.7.11.1]
- MAP2K1 (131999543): dual specificity mitogen-activated protein kinase kinase 1 [K04368; EC 2.7.12.2]
- MAP2K2 (132010799): dual specificity mitogen-activated protein kinase kinase 2 isoform X1 [K04369; EC 2.7.12.2]
- 132008541: mitogen-activated protein kinase 1-like [K04371; EC 2.7.11.24]
- MAPK1 (132023779): mitogen-activated protein kinase 1 [K04371; EC 2.7.11.24]
- MAPK3 (132026755): mitogen-activated protein kinase 3 [K04371; EC 2.7.11.24]
- FOS (132000157): protein c-Fos [K04379]
- RAC1 (132026481): ras-related C3 botulinum toxin substrate 1 isoform X1 [K04392]
- MAPK10 (132001060): mitogen-activated protein kinase 10 isoform X1 [K04440; EC 2.7.11.24]
- MAPK8 (132016577): mitogen-activated protein kinase 8 isoform X1 [K04440; EC 2.7.11.24]
- MAPK9 (132027429): mitogen-activated protein kinase 9 isoform X1 [K04440; EC 2.7.11.24]
- JUN (132000935): transcription factor Jun [K04448]
- AKT1 (132000311): RAC-alpha serine/threonine-protein kinase [K04456; EC 2.7.11.1]
- AKT2 (132005674): RAC-beta serine/threonine-protein kinase isoform X1 [K04456; EC 2.7.11.1]
- AKT3 (132025379): RAC-gamma serine/threonine-protein kinase [K04456; EC 2.7.11.1]
- SP1 (132019731): transcription factor Sp1 [K04684]
- RPS6KB1 (132004290): ribosomal protein S6 kinase beta-1 isoform X1 [K04688; EC 2.7.11.1]
- RPS6KB2 (132017832): ribosomal protein S6 kinase beta-2 isoform X1 [K04688; EC 2.7.11.1]
- PDGFRB (132028321): platelet-derived growth factor receptor beta isoform X1 [K05089; EC 2.7.10.1]
- PDGFC (132000852): platelet-derived growth factor C isoform X1 [K05450]
- PDGFD (132029044): platelet-derived growth factor D isoform X1 [K05450]
- WAS (132007306): actin nucleation-promoting factor WAS isoform X1 [K05747]
- WASF2 (132001878): actin-binding protein WASF2 [K05748]
- WASF1 (132018358): actin-binding protein WASF1 isoform X1 [K05753]
- WASF3 (132002546): actin-binding protein WASF3 isoform X1 [K06083]
- LYPLA1 (132014018): acyl-protein thioesterase 1 isoform X1 [K06128; EC 3.1.1.5]
- PDPK1 (132027002): 3-phosphoinositide-dependent protein kinase 1 isoform X1 [K06276; EC 2.7.11.1]
- SLC44A1 (132024542): choline transporter-like protein 1 isoform X1 [K06515]
- MTOR (132001170): serine/threonine-protein kinase mTOR [K07203; EC 2.7.11.1]
- EIF4EBP1 (132006605): eukaryotic translation initiation factor 4E-binding protein 1 [K07205]
- TSC1 (132024295): hamartin isoform X1 [K07206]
- TSC2 (132027018): tuberin isoform X1 [K07207]
- RHEB (132015553): GTP-binding protein Rheb [K07208]
- KRAS (132019561): GTPase KRas isoform X1 [K07827]
- NRAS (132001334): GTPase NRas [K07828]
- 132002077: LOW QUALITY PROTEIN: GTPase NRas-like [K07828]
- RAC2 (132019253): ras-related C3 botulinum toxin substrate 2 [K07860]
- RAC3 (132004336): ras-related C3 botulinum toxin substrate 3 isoform X1 [K07861]
- 132018442: solute carrier family 22 member 1-like isoform X1 [K08198]
- 132018443: MFS transporter, OCT family, solute carrier family 22 (organic cation transporter), member 2 [K08199]
- SLC22A3 (132018444): MFS transporter, OCT family, solute carrier family 22 (organic cation transporter), member 3 [K08200]
- SLC22A4 (132028495): MFS transporter, OCT family, solute carrier family 22 (organic cation transporter), member 4/5/21 [K08202]
- SLC22A5 (132028499): MFS transporter, OCT family, solute carrier family 22 (organic cation transporter), member 4/5/21 [K08202]
- HIF1A (132000011): hypoxia-inducible factor 1-alpha [K08268]
- RALGDS (132024291): ral guanine nucleotide dissociation stimulator [K08732]
- CHKA (132017686): choline kinase alpha isoform X1 [K14156; EC 2.7.1.32, 2.7.1.82]
- CHKB (132019069): choline/ethanolamine kinase isoform X1 [K14156; EC 2.7.1.32, 2.7.1.82]
- SLC5A7 (132022621): solute carrier family 5 (high affinity choline transporter), member 7 [K14387]
- SLC44A3 (132001156): solute carrier family 44 (choline transporter-like protein), member 3 [K15282]
- SLC44A5 (132001922): choline transporter-like protein 5 [K15377]
- SLC44A2 (132010981): choline transporter-like protein 2 isoform X1 [K15377]
- SLC44A4 (132017816): choline transporter-like protein 4 [K15377]
- PLA2G4F (131998712): cytosolic phospholipase A2 zeta [K16342; EC 3.1.1.4]
- PLA2G4B (131999661): cytosolic phospholipase A2 beta [K16342; EC 3.1.1.4]
- PLA2G4E (131999663): cytosolic phospholipase A2 epsilon [K16342; EC 3.1.1.4]
- PLA2G4D (131999664): cytosolic phospholipase A2 delta [K16342; EC 3.1.1.4]
- PLA2G4A (132025971): cytosolic phospholipase A2 [K16342; EC 3.1.1.4]
- PDGFB (132019214): platelet-derived growth factor subunit B isoform X1 [K17386]
- 132008096: glycerophosphocholine phosphodiesterase GPCPD1 isoform X1 [K18695; EC 3.1.4.2]
- 132021743: glycerophosphocholine phosphodiesterase GPCPD1 isoform X1 [K18695; EC 3.1.4.2]
- PRKCB (132026832): protein kinase C beta type isoform X1 [K19662; EC 2.7.11.13]
- PRKCG (132004993): protein kinase C gamma type [K19663; EC 2.7.11.13]

Name of this pathway: Choline metabolism in cancer - Mustela nigripes (black-footed ferret)
KEGG pathway mnp05231
Class: Human Diseases > Cancer: overview

Abnormal choline metabolism is emerging as a metabolic hallmark that is associated with oncogenesis and tumour progression. Following transformation, oncogenic signalling via pathways such as the RAS and PI3K-AKT pathways, and transcription factors associated with oncogenesis such as hypoxia-inducible factor 1 (HIF1) mediate overexpression and activation of choline cycle enzymes, which causes increased levels of choline-containing precursors and breakdown products of membrane phospholipids. These products of choline phospholipid metabolism, such as phosphocholine (PCho), diacylglycerol (DAG) and phosphatidic acid, may function as second messengers that are essential for the mitogenic activity of growth factors, particularly in the activation of the ras-raf-1-MAPK cascade and protein kinase C pathway.
